Organism: Rudanella paleaurantiibacter. Proteins placed by automatic annotation (unreviewed entries).

Sub-pathway: AMP from ADP
Step 1 of 1: adenylate kinase (EC 2.7.4.3). Genes: adk (F5984_06525, A0A7J5U254)
  AMP + ATP = 2 ADP [RHEA:12973]

Pathway: AMP biosynthesis via salvage pathway (purine metabolism) in Rudanella paleaurantiibacter.
